Organism: Solanum lycopersicum
Source: PlantRegMap
Method: promoter scan with the factor's binding motif, no further support

Genes with the motif in their promoter (445):
Solyc09g042230.1, Solyc01g105150.2, Solyc11g066640.1, Solyc09g059320.1, Solyc02g032200.2, Solyc09g015470.2, Solyc12g019190.1, Solyc11g069930.1, Solyc11g013720.1, Solyc01g009690.1, Solyc06g009310.1, Solyc11g051160.1, Solyc06g009240.2, Solyc12g038150.1, Solyc10g049410.1, Solyc03g096330.1, Solyc02g005060.1, Solyc09g005290.1, Solyc04g055000.2, Solyc09g066110.2, Solyc04g080630.2, Solyc03g005330.1, Solyc09g061310.2, Solyc12g035510.1, Solyc04g049660.1,
Solyc08g061830.1, Solyc09g015460.1, Solyc03g112280.2, Solyc11g068600.1, Solyc08g006470.2, Solyc06g065170.2, Solyc03g116350.2, Solyc08g074550.2, Solyc04g082790.2, Solyc01g066220.1, Solyc05g021360.1, Solyc01g094070.2, Solyc11g015890.1, Solyc08g023420.1, Solyc03g098710.1, Solyc11g011790.1, Solyc11g056430.1, Solyc02g084170.1, Solyc03g059070.2, Solyc10g007890.2, Solyc01g009510.1, Solyc01g016960.1, Solyc01g066470.2, Solyc06g019150.1, Solyc02g066820.1,
Solyc09g072960.1, Solyc05g018780.1, Solyc10g012060.2, Solyc05g044630.2, PME3, Solyc02g082960.2, Solyc10g078520.1, Solyc02g071840.1, Solyc02g064730.2, Solyc12g008850.1, Solyc10g054510.1, Solyc01g094430.1, Solyc05g045710.1, Solyc01g066240.1, Solyc12g006590.1, Solyc08g068720.1, Solyc02g093710.1, Solyc08g082570.2, Solyc05g047470.1, Solyc05g055480.2, Solyc10g054780.1, Solyc09g011550.2, Solyc06g042970.1, Solyc09g064940.2, Solyc05g008520.2,
Solyc06g083010.1, Solyc05g006210.2, Solyc00g006700.1, Solyc03g005620.2, Solyc01g073980.1, Solyc03g123730.2, Solyc06g024390.1, Solyc09g031700.2, Solyc04g024910.1, Solyc10g045620.1, Solyc11g065960.1, Solyc05g054650.1, Solyc01g091500.2, Solyc04g017830.1, Solyc03g019980.1, Solyc08g016480.1, Solyc04g050350.1, Solyc10g074700.1, Solyc06g063430.1, Solyc04g074560.1, Solyc02g032690.1, Solyc02g091380.1, Solyc04g080150.1, Solyc11g006500.1, Solyc11g027770.1,
Solyc03g034260.1, Solyc01g105480.2, Solyc05g014040.1, Solyc07g017380.1, Solyc10g006680.1, Solyc01g098050.1, Solyc07g017240.1, Solyc02g085530.1, Solyc12g049400.1, Solyc03g098140.2, Solyc07g015990.1, Solyc06g051340.1, Solyc00g010790.1, Solyc01g105490.2, Solyc11g042760.1, Solyc12g010190.1, Solyc06g054180.1, Solyc05g050510.2, Solyc02g032140.1, Bs4, Solyc02g024050.2, Solyc12g062960.1, Solyc00g056180.1, Solyc12g040760.1, Solyc04g080770.2,
Solyc11g027660.1, eIF(iso)4E, Solyc12g017700.1, Solyc03g123400.1, Solyc01g106950.2, Solyc10g078800.1, Solyc10g006970.2, Solyc04g015960.2, Solyc06g073080.2, Solyc10g083260.1, Solyc06g074220.2, Solyc01g095560.2, Solyc11g030640.1, Solyc00g008580.1, Solyc06g068670.2, Solyc06g065800.2, Solyc02g030620.1, Solyc11g066450.1, Solyc11g073060.1, Solyc12g017580.1, Solyc05g050060.1, Solyc01g097620.1, Solyc04g076790.2, Solyc01g057850.2, Solyc08g006830.2,
Solyc09g037090.1, Solyc07g061920.2, Solyc06g074180.1, Solyc12g038540.1, Solyc10g018340.1, Solyc09g064820.1, Solyc02g037630.1, Solyc05g014300.1, Solyc01g108280.2, Solyc01g088370.2, RPT4a, Solyc03g082520.1, Solyc08g006130.1, Solyc09g098210.1, Solyc12g009510.1, Solyc08g068850.2, Solyc00g112820.1, Solyc01g098430.2, Solyc08g062230.1, Solyc01g006460.1, Solyc07g026930.1, Solyc01g106740.2, Solyc07g043150.1, Solyc02g087540.1, Solyc09g061780.1,
Solyc02g067660.2, Solyc03g020000.2, Solyc04g024470.1, Solyc12g100000.1, Solyc10g078640.1, Solyc09g075520.1, Solyc11g044450.1, Solyc12g062770.1, Solyc02g083190.1, Solyc10g078780.1, Solyc10g085280.1, Solyc10g050440.1, Solyc11g069670.1, Solyc09g056430.2, Solyc03g006340.2, Solyc09g056250.1, Solyc07g065410.1, Solyc01g008830.1, Solyc03g116920.1, Solyc05g013860.2, Solyc03g059170.2, Solyc11g005180.1, Solyc04g014580.1, Solyc10g074770.1, Solyc00g011180.1,
Solyc04g009500.2, Solyc02g064890.1, Solyc01g086780.1, Solyc07g017870.1, Solyc01g111670.2, Solyc01g106700.2, Solyc04g078540.2, Solyc04g053040.2, Solyc07g025300.1, Solyc06g011640.1, Solyc12g007300.1, Solyc10g083890.1, Solyc06g075680.1, Solyc02g061880.1, Solyc03g082950.2, Solyc09g009160.1, Solyc04g024640.1, Solyc05g012900.2, Solyc01g095130.2, Solyc12g006600.1, Solyc07g038190.2, Solyc10g008170.2, Solyc01g094390.2, Solyc01g059760.1, Solyc02g091060.1,
Solyc04g077400.2, Solyc04g009860.2, Solyc04g072560.2, Solyc09g015640.1, Solyc09g065020.2, Solyc03g113150.2, Solyc01g060200.1, Solyc09g011310.2, Solyc12g099420.1, Solyc11g064780.1, Solyc01g103670.2, Solyc05g010140.2, Solyc10g045400.1, Solyc05g050040.1, Solyc05g014080.1, Solyc11g013390.1, Solyc12g099020.1, Solyc04g012010.2, Solyc05g016600.1, Solyc09g091640.1, Solyc06g053620.2, Solyc11g050700.1, Solyc01g009210.1, Solyc03g044700.1, Solyc11g062430.1,
Solyc07g051950.2, Solyc00g027650.1, Solyc03g098350.1, Solyc06g007840.2, Solyc07g052510.2, Solyc03g025860.2, Solyc03g114160.1, Solyc00g033860.1, Solyc12g099850.1, Solyc12g026450.1, Solyc11g045050.1, Solyc05g041970.1, Solyc03g058320.1, Solyc12g082770.1, Solyc01g098070.1, Solyc00g084650.1, Solyc01g065950.1, Solyc01g017920.1, Solyc02g078270.2, Solyc02g036400.1, Solyc07g052590.1, Solyc05g016570.1, Solyc06g084300.1, Solyc10g005730.2, Solyc09g011540.2,
Solyc08g065230.1, Solyc01g103500.2, Solyc08g036520.2, Solyc07g009430.1, Solyc10g085270.1, Solyc09g090800.1, Solyc09g037060.1, Solyc08g069230.2, Solyc12g009140.1, Solyc03g115520.2, Solyc12g088060.1, Solyc06g060140.2, Solyc12g036420.1, Solyc10g045770.1, Solyc10g009070.2, Solyc03g059180.2, Solyc00g007350.1, Solyc01g009870.2, Solyc07g041500.2, Solyc03g098210.2, Solyc02g070220.2, Solyc08g078710.1, Solyc12g038070.1, Solyc01g067210.2, Solyc02g088900.2,
Solyc08g077270.2, Solyc05g013390.1, Solyc04g074400.1, Solyc00g012090.1, Solyc02g030650.1, Solyc06g075930.1, Solyc11g020480.1, Solyc00g047700.2, Solyc02g090660.1, Solyc04g005720.2, Solyc01g008190.2, Solyc00g005070.1, EIF6, Solyc10g046800.1, Solyc11g006160.1, Solyc04g010080.2, Solyc12g038010.1, Solyc02g062630.1, Solyc11g065130.1, Solyc00g112930.2, Solyc12g088120.1, Solyc05g016180.2, Solyc03g120880.2, Solyc01g049720.1, Solyc06g082580.2,
Solyc01g068040.1, Solyc01g110710.2, Solyc06g054030.2, GA2ox4, Solyc04g049920.2, Solyc11g007410.1, Solyc02g065110.2, Mi-1B, Solyc04g015350.2, Solyc05g026070.1, Solyc00g006090.1, Solyc12g010110.1, Solyc07g040770.1, Solyc01g106570.2, Solyc07g054980.1, Solyc01g081450.2, Solyc11g028140.1, Solyc06g076240.1, Solyc02g069180.2, Solyc08g044370.1, Solyc11g045410.1, Solyc12g098670.1, Solyc03g111670.2, Solyc11g013520.1, Solyc09g010840.1,
Solyc10g018240.1, Solyc09g031630.1, Solyc06g072330.2, Solyc11g008280.1, Solyc12g010160.1, Solyc12g042790.1, ASR3, Solyc01g065940.1, Solyc05g013650.2, Solyc01g098640.2, HSP17.4, Solyc10g084130.1, Solyc07g026770.2, Solyc11g068590.1, Solyc00g012540.1, Solyc07g040730.1, Solyc12g006240.1, Solyc04g082450.2, Solyc02g023960.1, Solyc11g071590.1, Solyc12g006150.1, Solyc06g083040.2, Solyc04g014410.2, Solyc03g120890.2, Solyc12g062660.1,
Solyc07g055880.1, Solyc07g019490.1, Solyc12g019110.1, Solyc09g091530.1, Solyc04g012040.2, Solyc03g097000.2, Solyc03g098690.1, Solyc03g070430.1, Solyc05g052640.2, Solyc04g080680.2, Solyc09g012050.1, Solyc06g030440.1, Solyc07g005410.2, Solyc07g054900.2, Solyc09g030410.1, Solyc05g050670.1, twi1, Solyc01g100030.2, Solyc04g074580.1, Solyc01g098630.2, Solyc03g044560.1, Solyc03g043780.1, Solyc12g042170.1, Solyc08g005370.1, Solyc01g079550.2,
Solyc04g077110.2, Solyc09g064790.2, Solyc11g027760.1, Solyc06g073820.1, Solyc01g006830.2, Solyc01g067040.1, Solyc09g055650.1, CAB5, Solyc04g074570.1, Solyc01g010540.2, Solyc00g160780.2, Solyc07g066090.2, Solyc06g072880.1, Solyc11g068850.1, Solyc05g050050.1, Solyc12g038920.1, Solyc07g044800.2, Solyc05g045720.1, Solyc12g015870.1, Solyc02g076820.2, Solyc12g099640.1, Solyc03g078380.1, Solyc05g021350.1, Solyc06g062630.2, Solyc12g010880.1,
Solyc05g005070.2, Solyc02g069850.2, Solyc02g031740.2, Solyc08g023280.2, Solyc02g072540.2, Solyc01g107400.2, Solyc04g076600.1, Solyc04g028400.1, Solyc11g020350.1, Solyc09g072520.1, Solyc05g051710.2, Solyc01g099720.2, Solyc10g054820.1, Solyc08g081030.1, Solyc11g062340.1, Solyc05g018260.1, Solyc12g019750.1, Solyc02g076980.2, WRKY45, Solyc12g088400.1

Regulon: Solyc02g036430.1 targets
